A KEGG organism pathway
Organism: Thermotoga maritima MSB8 (Prokaryotes > Bacteria > Thermotogota > Thermotoga)
Genes are placed on KEGG's reference pathway by orthology. The organism may not use every step.

Reactions:
- L-Glutamate => L-Glutamyl-tRNA(Glu). tRNA(Glu) + L-Glutamate + ATP <=> L-Glutamyl-tRNA(Glu) + Diphosphate + AMP (R05578, EC 6.1.1.17). Catalysed by glutamyl-tRNA synthetase: THEMA_04795.
- Cob(II)yrinate a,c diamide => Adenosyl cobyrinate a,c diamide. 2 ATP + 2 Cob(II)yrinate a,c diamide + [Reduced NADPH---hemoprotein reductase] <=> 2 Triphosphate + 2 Adenosyl cobyrinate a,c diamide + [Oxidized NADPH---hemoprotein reductase] (R12184, EC 2.5.1.17). Catalysed by cob(I)alamin adenosyltransferase: THEMA_06985.
- Cob(I)yrinate a,c diamide => Adenosyl cobyrinate a,c diamide. Cob(I)yrinate a,c diamide + ATP <=> Adenosyl cobyrinate a,c diamide + Triphosphate (R05220, EC 2.5.1.17). Catalysed by cob(I)alamin adenosyltransferase: THEMA_06985.
- Bilirubin beta-diglucuronide => D-Urobilinogen. Bilirubin beta-diglucuronide + 2 H2O + 3 Reduced acceptor <=> D-Urobilinogen + 2 D-Glucuronate + 3 Acceptor (R04979, EC 3.2.1.31). Catalysed by beta-glucuronidase: THEMA_09050.
- Cob(I)alamin => Cobamide coenzyme. ATP + Cob(I)alamin <=> Triphosphate + Cobamide coenzyme (R01492, EC 2.5.1.17). Catalysed by cob(I)alamin adenosyltransferase: THEMA_06985.
- Cobinamide => Adenosyl cobinamide. ATP + Cobinamide <=> Triphosphate + Adenosyl cobinamide (R07268, EC 2.5.1.17). Catalysed by cob(I)alamin adenosyltransferase: THEMA_06985.

This pathway is Porphyrin metabolism - Thermotoga maritima MSB8.
KEGG pathway tmi00860
Class: Metabolism > Metabolism of cofactors and vitamins

Porphyrins are a group of chemical compounds with the backbone ring structure consisting of four linked pyrrole units. Metal complexes of porphyrins, as well as those of corrinoids with the one-carbon shorter ring structure, play important biological roles. They include iron-containing heme, magnesium-containing chlorophyll, nickel-containing coenzyme F430 and cobalt-containing cobamide (such as vitamin B12 coenzyme) as shown in this map.
